# Solute transport > channels > MIP family

Organism: Cucumis sativus
Source: MapMan bin assignment (MapMan store resource 536)

Solute transport > channels > MIP family > Nodulin-26-like intrinsic protein (NIP) (8):
- csav3_3g013640
- csav3_3g021600
- csav3_3g041460
- csav3_3g041470
- csav3_4g002050
- csav3_5g001290
- csav3_5g001300
- csav3_6g051150

Solute transport > channels > MIP family > plasma membrane intrinsic protein (PIP) (13):
- csav3_5g008950
- csav3_5g008940
- csav3_6g036400
- csav3_6g013910
- csav3_7g001080
- csav3_6g039500
- csav3_6g039540
- csav3_6g039530
- csav3_5g008960
- csav3_5g036290
- csav3_6g039520
- csav3_6g039550
- csav3_3g035770

Solute transport > channels > MIP family > tonoplast intrinsic protein (TIP) (8):
csav3_5g005190, csav3_3g036190, csav3_7g033520, csav3_6g040100, csav3_1g007650, csav3_5g004290, csav3_5g026290, csav3_2g030920

Solute transport > channels > MIP family > small basic intrinsic protein (SIP) (2):
- csav3_3g039780
- csav3_4g013360

Solute transport > channels > MIP family > X-intrinsic protein (XIP) (1):
csav3_2g015640

Identifier: 24.3.1
Parent bin: Solute transport > channels
Child terms with annotated genes: Solute transport > channels > MIP family > Nodulin-26-like intrinsic protein (NIP) (8); Solute transport > channels > MIP family > plasma membrane intrinsic protein (PIP) (13); Solute transport > channels > MIP family > tonoplast intrinsic protein (TIP) (8); Solute transport > channels > MIP family > small basic intrinsic protein (SIP) (2); Solute transport > channels > MIP family > X-intrinsic protein (XIP) (1)
